MapMan bin: Carbohydrate metabolism > sucrose metabolism > biosynthesis > cytosolic fructose-bisphosphate aldolase
Species: Cucumis sativus
Database: MapMan bin assignment (MapMan store resource 536)
Identifier: 3.1.2.2
Parent bin: Carbohydrate metabolism > sucrose metabolism > biosynthesis

Genes assigned to this bin (3):
- csav3_3g036910
- csav3_6g040430
- csav3_7g021470
